Organism: Ananas comosus
Source: MapMan bin assignment (PLAZA 5.0)

Iron (2):
- LOC109728107 (superoxide dismutase [Fe], chloroplastic)
- Aco009793

Manganese (1):
Aco011139

Copper/zinc (4):
- Aco002403
- Aco006325
- Aco009158
- LOC109703670 (superoxide dismutase [Cu-Zn], chloroplastic-like)

Copper chaperone (1):
LOC109714054

MapMan bin: Redox homeostasis > enzymatic reactive oxygen scavenging > superoxide dismutase activities
Identifier: 10.2.1
Parent bin: Redox homeostasis > enzymatic reactive oxygen scavenging
Child terms with annotated genes: Redox homeostasis > enzymatic reactive oxygen scavenging > superoxide dismutase activities > iron superoxide dismutase (FSD) (2); Redox homeostasis > enzymatic reactive oxygen scavenging > superoxide dismutase activities > manganese superoxide dismutase (MSD) (1); Redox homeostasis > enzymatic reactive oxygen scavenging > superoxide dismutase activities > copper/zinc superoxide dismutase (CSD) (4); Redox homeostasis > enzymatic reactive oxygen scavenging > superoxide dismutase activities > copper chaperone (CCS) (1)
